# Benzoate degradation - Nitrospira sp. KM1
KEGG pathway nif00362
Organism: Nitrospira sp. KM1 (Prokaryotes > Bacteria > Nitrospirota > Nitrospira)
Genes are placed on KEGG's reference pathway by orthology. The organism may not use every step.
Only part of this genome's gene assignments is listed here.
Class: Metabolism > Xenobiotics biodegradation and metabolism

[Reactions]
* Cyclohexane-1-carboxylate => trans-4-Hydroxycyclohexanecarboxylate. Cyclohexane-1-carboxylate + 2 Reduced ferredoxin + Oxygen + 2 H+ <=> trans-4-Hydroxycyclohexanecarboxylate + 2 Oxidized ferredoxin + H2O (R13327, EC 1.14.15.40). Catalysed by ferredoxin, 2Fe-2S: fdx (W02_18080), fdxB (W02_20050).
* Catechol => 2-Hydroxymuconate semialdehyde. Catechol + Oxygen <=> 2-Hydroxymuconate semialdehyde (R00816, EC 1.13.11.2). Catalysed by catechol 2,3-dioxygenase: W02_24010.
* 2-Hydroxymuconate <=> gamma-Oxalocrotonate (R03966, EC 5.3.2.6). Catalysed by 4-oxalocrotonate tautomerase: W02_09390.
* 3-Oxoadipyl-CoA => Succinyl-CoA + Acetyl-CoA. Succinyl-CoA + Acetyl-CoA <=> CoA + 3-Oxoadipyl-CoA (R00829, EC 2.3.1.16). Catalysed by acetyl-CoA acyltransferase: W02_40990.
* 3-Oxopimeloyl-CoA => Glutaryl-CoA. 3-Oxopimeloyl-CoA + CoA <=> Glutaryl-CoA + Acetyl-CoA (R05586, EC 2.3.1.16). Catalysed by acetyl-CoA acyltransferase: W02_40990.
* Crotonoyl-CoA => (S)-3-Hydroxybutanoyl-CoA. (S)-3-Hydroxybutanoyl-CoA <=> Crotonoyl-CoA + H2O (R03026, EC 4.2.1.17). Catalysed by enoyl-CoA hydratase: fadB (W02_04910).
* (S)-3-Hydroxybutanoyl-CoA => Acetoacetyl-CoA. (S)-3-Hydroxybutanoyl-CoA + NADP+ <=> Acetoacetyl-CoA + NADPH + H+ (R01976, EC 1.1.1.157). Catalysed by 3-hydroxybutyryl-CoA dehydrogenase: mmgB (W02_04830).
* Acetoacetyl-CoA => Acetyl-CoA. 2 Acetyl-CoA <=> CoA + Acetoacetyl-CoA (R00238, EC 2.3.1.16, 2.3.1.9). Catalysed by acetyl-CoA C-acetyltransferase: atoB (W02_04820), thl (W02_40970); acetyl-CoA acyltransferase: W02_40990.
* 3-Sulfocatechol => 2-Hydroxymuconate. 3-Sulfocatechol + Oxygen + H2O <=> 2-Hydroxymuconate + Sulfite (R07795, EC 1.13.11.2). Catalysed by catechol 2,3-dioxygenase: W02_24010.
